Gut microbiome atlas model msp_1677: Arginine and proline metabolism
Organism: unclassified Clostridium (metagenomic species pangenome msp_1677)
25 reactions.
The model file names no subsystems; reactions are grouped by the subsystem or pathway that their identifiers have in BiGG, VMH, KEGG or MetaCyc, so a group may be only a fragment of its pathway.

- H2O + L-Arginine → Ornithine + Urea in the cytosol. L-Arginine amidinohydrolase (EC 3.5.3.1), no gene assigned.
- Ornithine + H+ → CO2 + Putrescine in the cytosol. L-Ornithine carboxy-lyase (EC 4.1.1.17), no gene assigned.
- Acetyl-CoA + Putrescine → CoA + H+ + N-Acetylputrescine in the cytosol. Acetyl-CoA:alkane-alpha,omega-diamine N-acetyltransferase (EC 2.3.1.57), no gene assigned.
- Ornithine + Carbamoylphosphate → Phosphate + 2 H+ + Citrulline in the cytosol. Carbamoyl-phosphate:L-ornithine carbamoyltransferase (EC 2.1.3.3), no gene assigned.
- L-Glutamate + N-Acetylornithine ⇌ Ornithine + N-Acetyl-L-glutamate in the cytosol. N2-Acetyl-L-ornithine:L-glutamate N-acetyltransferase (EC 2.3.1.35), no gene assigned.
- L-Arginine + H+ → CO2 + Agmatine in the cytosol. L-Arginine carboxy-lyase (EC 4.1.1.19), no gene assigned.
- H2O + Agmatine → Urea + Putrescine in the cytosol. Agmatine amidinohydrolase (EC 3.5.3.11), no gene assigned.
- H2O + Agmatine → NH3 + N-Carbamoylputrescine in the cytosol. Agmatine iminohydrolase (EC 3.5.3.12), no gene assigned.
- NAD + L-Proline ⇌ NADH + H+ + 1-Pyrroline-5-carboxylate in the cytosol. L-Proline:NAD+ 5-oxidoreductase (EC 1.5.1.2), no gene assigned.
- NADP + L-Proline ⇌ NADPH + H+ + 1-Pyrroline-5-carboxylate in the cytosol. L-Proline:NADP+ 5-oxidoreductase (EC 1.5.1.2), no gene assigned.
- H2O + Creatinine → Creatine in the cytosol. Creatinine amidohydrolase (EC 3.5.2.10), no gene assigned.
- H2O + NADP + 4-Aminobutanal → NADPH + 2 H+ + GABA in the cytosol. 4-Aminobutyraldehyde:NAD+ oxidoreductase (EC 1.2.1.3), no gene assigned.
- H2O + Homocarnosine ⇌ L-Histidine + GABA in the cytosol. alpha-Aminobutyryl histidine hydrolase (EC 3.4.13.3), no gene assigned.
- 2-Oxoglutarate + N-Acetylornithine ⇌ L-Glutamate + 2-Acetamido-5-oxopentanoate in the cytosol. N2-Acetyl-L-ornithine:2-oxoglutarate aminotransferase (EC 2.6.1.11), no gene assigned.
- ATP + L-Glutamate + H+ ⇌ ADP + L-Glutamyl 5-phosphate in the cytosol. ATP:L-glutamate 5-phosphotransferase (EC 2.7.2.11), no gene assigned.
- NADP + Phosphate + L-Glutamate5-semialdehyde ⇌ NADPH + L-Glutamyl 5-phosphate in the cytosol. L-Glutamate-5-semialdehyde:NADP+ 5-oxidoreductase (phosphorylationg) (EC 1.2.1.41), no gene assigned.
- Acetyl-CoA + L-Glutamate → CoA + H+ + N-Acetyl-L-glutamate in the cytosol. Acetyl-CoA:L-glutamate N-acetyltransferase (EC 2.3.1.1), no gene assigned.
- H2O + NAD + 4-Aminobutanal → NADH + 2 H+ + GABA in the cytosol. 4-aminobutanal:NAD+ 1-oxidoreductase (EC 1.2.1.19, 1.2.1.3), no gene assigned.
- H2O + H+ + Creatinine → NH3 + N-Methylhydantoin in the cytosol. Creatinine iminohydrolase (EC 3.5.4.21), no gene assigned.
- H2O + 4-Guanidinobutanamide → NH3 + 4-Guanidinobutanoate in the cytosol. 4-Guanidinobutanamide amidohydrolase (EC 3.5.1.4), no gene assigned.
- NAD + trans-4-Hydroxy-L-proline ⇌ NADH + H+ + 3-Hydroxy-L-1-pyrroline-5-carboxylate in the cytosol. trans-4-Hydroxy-L-proline:NAD+ 5-oxidoreductase (EC 1.5.1.2, 1.5.1.12), no gene assigned.
- NADP + trans-4-Hydroxy-L-proline ⇌ NADPH + H+ + 3-Hydroxy-L-1-pyrroline-5-carboxylate in the cytosol. trans-4-Hydroxy-L-proline:NADP+ 5-oxidoreductase (EC 1.5.1.2, 1.5.1.12), no gene assigned.
- H2O + NAD + N4-Acetylaminobutanal → NADH + 2 H+ + 4-Acetamidobutanoate in the cytosol. N4-Acetylaminobutanal:NAD+ oxidoreductase (EC 1.2.1.3), no gene assigned.
- Carbamoylphosphate + N-Acetylornithine → Phosphate + 2 H+ + N-Acetyl-L-citrulline in the cytosol. carbamoyl-phosphate:N2-acetyl-L-ornithine carbamoyltransferase (EC 2.1.3.9), no gene assigned.
- Carbamoylphosphate + N2-Succinyl-L-ornithine ⇌ Phosphate + N-Succinyl-L-citrulline in the cytosol. carbamoyl-phosphate:N2-succinyl-L-ornithine carbamoyltransferase (EC 2.1.3.11), no gene assigned.